Nucleotide metabolism > deoxynucleotides > salvage pathway > nucleoside diphosphate kinase
Dioscorea dumetorum, MapMan bin assignment (PLAZA 5.0)

Identifier: 6.3.2.4
Parent bin: Nucleotide metabolism > deoxynucleotides > salvage pathway

Genes assigned to this bin (5):
DDU753G0014, DDU102G0215, DDU752G0005, DDU613G0798, DDU469G0099
